MapMan bin: RNA processing > pre-mRNA splicing > spliceosome-associated non-snRNP MOS4-associated complex (MAC) > associated components > component SYF1/MAC9
Species: Calamus simplicifolius
Database: MapMan bin assignment (PLAZA 5.0)
Identifier: 16.2.5.2.5
Parent bin: RNA processing > pre-mRNA splicing > spliceosome-associated non-snRNP MOS4-associated complex (MAC) > associated components

Genes assigned to this bin (2):
- CALSI_Maker00005372
- CALSI_Maker00047238
